Tetrahydrofolate biosynthesis in Leucobacter insecticola

Class: Cofactor biosynthesis. Proteins placed by automatic annotation (unreviewed entries).

Sub-pathway: 2-amino-4-hydroxy-6-hydroxymethyl-7,8-dihydropteridine diphosphate from 7,8-dihydroneopterin triphosphate
Step 3 of 4: dihydroneopterin aldolase (EC 4.1.2.25). Genes: folB (G7067_13635, A0A6G8FMC9)
  7,8-dihydroneopterin = 6-hydroxymethyl-7,8-dihydropterin + glycolaldehyde [RHEA:10540]
Step 4 of 4: 2-amino-4-hydroxy-6-hydroxymethyldihydropteridine diphosphokinase (EC 2.7.6.3). Genes: folK (G7067_13630, A0A6G8FL52)
  6-hydroxymethyl-7,8-dihydropterin + ATP = (7,8-dihydropterin-6-yl)methyl diphosphate + AMP + H(+) [RHEA:11412]

Sub-pathway: 7,8-dihydrofolate from 2-amino-4-hydroxy-6-hydroxymethyl-7,8-dihydropteridine diphosphate and 4-aminobenzoate
Step 1 of 2: dihydropteroate synthase (EC 2.5.1.15). Genes: folP (G7067_13640, A0A6G8FLJ4)
  (7,8-dihydropterin-6-yl)methyl diphosphate + 4-aminobenzoate = 7,8-dihydropteroate + diphosphate [RHEA:19949]
